One subsystem of EMBL GEMs Mesoflavibacter zeaxanthinifaciens S86, a genome-scale metabolic model of Mesoflavibacter zeaxanthinifaciens S86: 4 reactions and 4 genes.
The model file names no subsystems; reactions are grouped by the subsystem or pathway that their identifiers have in BiGG, VMH, KEGG or MetaCyc, so a group may be only a fragment of its pathway.

reaction | equation | compartment | EC | gene rule | PMID
Methylglyoxal synthase | Dihydroxyacetone phosphate => Methylglyoxal + Phosphate | cytosol | 4.2.3.3 | none (spontaneous) | -
Aldose reductase (methylglyoxal) | H+ + Methylglyoxal + NADPH => Acetol + NADP+ | cytosol | 1.1.1.- | WP_010516887.1 or WP_010519607.1 | -
Lactoylglutathione lyase | Reduced glutathione + Methylglyoxal => (R)-S-Lactoylglutathione | cytosol | 4.4.1.5 | WP_029511619.1 | -
Hydroxyacylglutathione hydrolase | H2O + (R)-S-Lactoylglutathione => Reduced glutathione + H+ + D-Lactate | cytosol | 3.1.2.6 | WP_010518975.1 | -

Subsystem: Methylglyoxal Metabolism